Protein biosynthesis > organelle machinery > plastidial ribosome > large ribosomal subunit proteome > component psRPL24
Lonicera japonica, MapMan bin assignment (PLAZA 5.0)

Identifier: 17.7.2.1.22
Parent bin: Protein biosynthesis > organelle machinery > plastidial ribosome > large ribosomal subunit proteome

Genes assigned to this bin (1):
- Lj1A861T62
